Lipoprotein biosynthesis (signal peptide cleavage) in Aquipseudomonas guryensis

Class: Protein modification. Proteins placed by automatic annotation (unreviewed entries).

Other members. Genes: lspA (H3H45_01655, A0A7W4D8I5), lspA (H3H45_16570, A0A7W4DDY1)
